# Carbohydrate metabolism > sucrose metabolism > biosynthesis > cytosolic triose-phosphate isomerase

Organism: Oryza sativa ssp. japonica
Source: MapMan bin assignment (PLAZA 5.0)

Genes assigned to this bin (2):
- LOC4327400 (triosephosphate isomerase, cytosolic-like)
- LOC4325211 (triosephosphate isomerase, cytosolic-like)

Identifier: 3.1.2.1
Parent bin: Carbohydrate metabolism > sucrose metabolism > biosynthesis
